# Phytohormone action > abscisic acid > conjugation and degradation > abscisic acid hydroxylase

Organism: Tripterygium wilfordii
Source: MapMan bin assignment (PLAZA 5.0)

Genes assigned to this bin (6):
TWI31G1023, TWI34G1665, TWI36G0266, TWI56G0458, TWI60G1563, TWI79G0100

Identifier: 11.1.3.2
Parent bin: Phytohormone action > abscisic acid > conjugation and degradation
